Organism: Trifolium pratense
Source: MapMan bin assignment (PLAZA 5.0)

Genes assigned to this bin (1):
- TPR.G28173

MapMan bin: Redox homeostasis > tocopherol biosynthesis > tyrosine aminotransferase
Identifier: 10.6.1
Parent bin: Redox homeostasis > tocopherol biosynthesis
